Biotin metabolism - Dinoroseobacter shibae
KEGG pathway dsh00780
Organism: Dinoroseobacter shibae (Prokaryotes > Bacteria > Alphaproteobacteria > Dinoroseobacter)
The steps and any description are KEGG's general ones. This genome's genes are matched to them by orthology.
Class: Metabolism > Metabolism of cofactors and vitamins

Pimeloyl-ACP biosynthesis, BioC-BioH pathway, malonyl-ACP => pimeloyl-ACP (module M00572, partly present):
1) Malonyl-[acyl-carrier protein] => Malonyl-[acp] methyl ester. Reaction R09543. No gene is listed for this step.
2) Malonyl-[acp] methyl ester => 3-Ketoglutaryl-[acp] methyl ester. Malonyl-[acp] methyl ester + Malonyl-[acyl-carrier protein] <=> 3-Ketoglutaryl-[acp] methyl ester + CO2 + Acyl-carrier protein (R10115, EC 2.3.1.179, 2.3.1.41). Catalysed by 3-oxoacyl-[acyl-carrier-protein] synthase I: fabB (Dshi_1009); 3-oxoacyl-[acyl-carrier-protein] synthase II: fabF (Dshi_2180).
3) 3-Ketoglutaryl-[acp] methyl ester => 3-Hydroxyglutaryl-[acp] methyl ester. 3-Ketoglutaryl-[acp] methyl ester + NADPH + H+ <=> 3-Hydroxyglutaryl-[acp] methyl ester + NADP+ (R10116, EC 1.1.1.100). Catalysed by 3-oxoacyl-[acyl-carrier protein] reductase: Dshi_2891, Dshi_1339, Dshi_2182, Dshi_1429, Dshi_1049, Dshi_3903.
4) 3-Hydroxyglutaryl-[acp] methyl ester => Enoylglutaryl-[acp] methyl ester. 3-Hydroxyglutaryl-[acp] methyl ester <=> Enoylglutaryl-[acp] methyl ester + H2O (R10117, EC 4.2.1.59). Catalysed by 3-hydroxyacyl-[acyl-carrier-protein] dehydratase: fabZ (Dshi_1501).
5) Enoylglutaryl-[acp] methyl ester => Glutaryl-[acp] methyl ester. Enoylglutaryl-[acp] methyl ester + NADPH + H+ <=> Glutaryl-[acp] methyl ester + NADP+ (R10118, EC 1.3.1.10). Catalysed by enoyl-[acyl-carrier protein] reductase I: fabI2 (Dshi_1790), fabI1 (Dshi_1008).
6) Glutaryl-[acp] methyl ester => 3-Ketopimeloyl-[acp] methyl ester. Glutaryl-[acp] methyl ester + Malonyl-[acyl-carrier protein] <=> 3-Ketopimeloyl-[acp] methyl ester + CO2 + Acyl-carrier protein (R10119, EC 2.3.1.179, 2.3.1.41). Catalysed by 3-oxoacyl-[acyl-carrier-protein] synthase I: fabB; 3-oxoacyl-[acyl-carrier-protein] synthase II: fabF.
7) 3-Ketopimeloyl-[acp] methyl ester => 3-Hydroxypimeloyl-[acp] methyl ester. 3-Ketopimeloyl-[acp] methyl ester + NADPH + H+ <=> 3-Hydroxypimeloyl-[acp] methyl ester + NADP+ (R10120, EC 1.1.1.100). Catalysed by 3-oxoacyl-[acyl-carrier protein] reductase: Dshi_2891, Dshi_1339, Dshi_2182, Dshi_1429, Dshi_1049, Dshi_3903.
8) 3-Hydroxypimeloyl-[acp] methyl ester => Enoylpimeloyl-[acp] methyl ester. 3-Hydroxypimeloyl-[acp] methyl ester <=> Enoylpimeloyl-[acp] methyl ester + H2O (R10121, EC 4.2.1.59). Catalysed by 3-hydroxyacyl-[acyl-carrier-protein] dehydratase: fabZ.
9) Enoylpimeloyl-[acp] methyl ester => Pimeloyl-[acyl-carrier protein] methyl ester. Enoylpimeloyl-[acp] methyl ester + NADPH + H+ <=> Pimeloyl-[acyl-carrier protein] methyl ester + NADP+ (R10122, EC 1.3.1.10). Catalysed by enoyl-[acyl-carrier protein] reductase I: fabI2, fabI1.
10) Pimeloyl-[acyl-carrier protein] methyl ester => Pimeloyl-[acyl-carrier protein]. Reaction R09725. No gene is listed for this step.

Further reactions:
* Biotin => Biotinyl-5'-AMP. ATP + Biotin <=> Diphosphate + Biotinyl-5'-AMP (R01074, EC 6.3.4.15). Catalysed by BirA family transcriptional regulator, biotin operon repressor / biotin---[acetyl-CoA-carboxylase] ligase: Dshi_1330.
* Biotinyl-5'-AMP => Holo-[carboxylase]. Biotinyl-5'-AMP + Apo-[carboxylase] <=> AMP + Holo-[carboxylase] (R05145, EC 6.3.4.15). Catalysed by BirA family transcriptional regulator, biotin operon repressor / biotin---[acetyl-CoA-carboxylase] ligase: Dshi_1330.
